Organism: Megasphaera micronuciformis F0359. Proteins placed by automatic annotation (unreviewed entries).

Sub-pathway: UMP from uracil
Step 1 of 1: uracil phosphoribosyltransferase (EC 2.4.2.9). Genes: upp (HMPREF9429_00624, E2ZAZ9)
  UMP + diphosphate = 5-phospho-alpha-D-ribose 1-diphosphate + uracil [RHEA:13017]

Pathway: UMP biosynthesis via salvage pathway (pyrimidine metabolism) in Megasphaera micronuciformis F0359.
